Cobalamin transport and metabolism - Maridesulfovibrio hydrothermalis
KEGG pathway dhy04980
Organism: Maridesulfovibrio hydrothermalis (Prokaryotes > Bacteria > Thermodesulfobacteriota > Maridesulfovibrio)
Projected from a reference pathway through KEGG orthologs, so not all of it need apply to this organism.
Only part of this genome's gene assignments is listed here.
Class: Organismal Systems > Digestive system

[Genes]
- DESAM_20894: Homocysteine S-methyltransferase [K00548; EC 2.1.1.13]
